One subsystem of AGORA2 Campylobacter subantarcticus LMG 24377, a genome-scale metabolic model of Campylobacter subantarcticus LMG 24377, version 2.01: 18 reactions and 5 genes.

reaction | equation | compartment | EC | gene rule | PMID
Hydrolysis of L-alanyl-L-aspartate | L-alanyl-L-aspartate + H2O ⇌ L-alanine + L-aspartate | cytosol | 3.4.11.23 | CSUB8523_RS00450 or CSUB8523_RS04075 or CSUB8523_RS01165 or CSUB8523_RS02930 or CSUB8523_RS08425 or CSUB8523_RS08425 | -
Hydrolysis of L-alanyl-L-glutamine | L-alanyl-L-glutamine + H2O ⇌ L-alanine + L-glutamine | cytosol | 3.4.11.23 | CSUB8523_RS00450 or CSUB8523_RS04075 or CSUB8523_RS01165 or CSUB8523_RS02930 or CSUB8523_RS08425 or CSUB8523_RS08425 | -
Hydrolysis of L-alanyl-L-glutamate | L-alanyl-L-glutamate + H2O ⇌ L-alanine + L-glutamate | cytosol | 3.4.11.23 | CSUB8523_RS00450 or CSUB8523_RS04075 or CSUB8523_RS01165 or CSUB8523_RS02930 or CSUB8523_RS08425 or CSUB8523_RS08425 | -
Hydrolysis of L-alanylglycine | L-alanylglycine + H2O ⇌ L-alanine + Glycine | cytosol | 3.4.11.23 | CSUB8523_RS00450 or CSUB8523_RS04075 or CSUB8523_RS01165 or CSUB8523_RS02930 or CSUB8523_RS08425 or CSUB8523_RS08425 | -
Hydrolysis of L-alanyl-L-histidine | L-alanyl-L-histidine + H2O ⇌ L-alanine + L-histidine | cytosol | 3.4.11.23 | CSUB8523_RS00450 or CSUB8523_RS04075 or CSUB8523_RS01165 or CSUB8523_RS02930 or CSUB8523_RS08425 or CSUB8523_RS08425 | -
Hydrolysis of L-alanyl-L-leucine | L-alanyl-L-leucine + H2O ⇌ L-alanine + L-leucine | cytosol | 3.4.11.23 | CSUB8523_RS00450 or CSUB8523_RS04075 or CSUB8523_RS01165 or CSUB8523_RS02930 or CSUB8523_RS08425 or CSUB8523_RS08425 | -
Hydrolysis of L-alanyl-L-threonine | L-alanyl-L-threonine + H2O ⇌ L-alanine + L-threonine | cytosol | 3.4.11.23 | CSUB8523_RS00450 or CSUB8523_RS04075 or CSUB8523_RS01165 or CSUB8523_RS02930 or CSUB8523_RS08425 or CSUB8523_RS08425 | -
Hydrolysis of L-methionyl-L-alanine | H2O + L-methionyl-L-alanine ⇌ L-alanine + L-methionine | cytosol | 3.4.11.23 | CSUB8523_RS00450 or CSUB8523_RS04075 or CSUB8523_RS01165 or CSUB8523_RS02930 or CSUB8523_RS08425 or CSUB8523_RS08425 | -
Hydrolysis of Glycyl-L-methionine | Glycyl-L-methionine + H2O ⇌ Glycine + L-methionine | cytosol | 3.4.11.23 | CSUB8523_RS00450 or CSUB8523_RS04075 or CSUB8523_RS01165 or CSUB8523_RS02930 or CSUB8523_RS08425 or CSUB8523_RS08425 | -
Hydrolysis of Glycyl-L-asparagine | Glycyl-L-asparagine + H2O ⇌ L-asparagine + Glycine | cytosol | 3.4.11.23 | CSUB8523_RS00450 or CSUB8523_RS04075 or CSUB8523_RS01165 or CSUB8523_RS02930 or CSUB8523_RS08425 or CSUB8523_RS08425 | -
Hydrolysis of Glycyl-L-aspartate | Glycyl-L-aspartate + H2O ⇌ L-aspartate + Glycine | cytosol | 3.4.11.23 | CSUB8523_RS00450 or CSUB8523_RS04075 or CSUB8523_RS01165 or CSUB8523_RS02930 or CSUB8523_RS08425 or CSUB8523_RS08425 | -
Hydrolysis of Glycyl-L-glutamine | Glycyl-L-glutamine + H2O ⇌ L-glutamine + Glycine | cytosol | 3.4.11.23 | CSUB8523_RS00450 or CSUB8523_RS04075 or CSUB8523_RS01165 or CSUB8523_RS02930 or CSUB8523_RS08425 or CSUB8523_RS08425 | -
Hydrolysis of Glycyl-L-glutamate | Glycyl-L-glutamate + H2O ⇌ L-glutamate + Glycine | cytosol | 3.4.11.23 | CSUB8523_RS00450 or CSUB8523_RS04075 or CSUB8523_RS01165 or CSUB8523_RS02930 or CSUB8523_RS08425 or CSUB8523_RS08425 | -
Hydrolysis of Glycylleucine | Glycylleucine + H2O ⇌ Glycine + L-leucine | cytosol | 3.4.11.2 | CSUB8523_RS00450 or CSUB8523_RS04075 or CSUB8523_RS01165 or CSUB8523_RS02930 or CSUB8523_RS08425 or CSUB8523_RS08425 | -
Hydrolysis of Glycylphenylalanine | Glycylphenylalanine + H2O ⇌ Glycine + L-phenylalanine | cytosol | 3.4.11.2 | CSUB8523_RS00450 or CSUB8523_RS04075 or CSUB8523_RS01165 or CSUB8523_RS02930 or CSUB8523_RS08425 or CSUB8523_RS08425 | -
Hydrolysis of Prolylglycine | Glycylproline + H2O ⇌ Glycine + L-proline | cytosol | 3.4.13.18 | CSUB8523_RS00450 or CSUB8523_RS04075 or CSUB8523_RS01165 or CSUB8523_RS02930 or CSUB8523_RS08425 or CSUB8523_RS08425 | -
Hydrolysis of Glycyl-L-tyrosine | Glycyl-L-tyrosine + H2O ⇌ Glycine + L-tyrosine | cytosol | 3.4.11.23 | CSUB8523_RS00450 or CSUB8523_RS04075 or CSUB8523_RS01165 or CSUB8523_RS02930 or CSUB8523_RS08425 or CSUB8523_RS08425 | -
Gly-Cys aminopeptidase | Gly-Cys + H2O → L-cysteine + Glycine | cytosol | - | CSUB8523_RS00450 or CSUB8523_RS04075 or CSUB8523_RS01165 or CSUB8523_RS02930 or CSUB8523_RS08425 or CSUB8523_RS08425 | -

Genes: CSUB8523_RS00450, CSUB8523_RS04075, CSUB8523_RS01165, CSUB8523_RS02930, CSUB8523_RS08425

Subsystem: Peptide metabolism